Corynebacterium-Pseudopelargi (paromita98/RECONSTRUCTION-OF-GENOME-SCALE-METABOLIC-MODEL): purine deoxyribonucleosides degradation I
Organism: Corynebacterium pseudopelargi
13 reactions and 1 gene.

- H2O + H+ + Adenosine => NH3 + Inosine in the cytosol. Adenosine aminohydrolase (EC 3.5.4.4), encoded by NZ_CP033898_1_824183_824887.
- Phosphate + Inosine <=> Ribose 1-phosphate + HYXN in the cytosol. inosine:phosphate alpha-D-ribosyltransferase (EC 2.4.2.1), no gene assigned.
- Phosphate + Deoxyinosine <=> HYXN + deoxyribose-1-phosphate in the cytosol. Deoxyinosine:orthophosphate ribosyltransferase (EC 2.4.2.1), no gene assigned.
- Phosphate + Deoxyguanosine <=> Guanine + deoxyribose-1-phosphate in the cytosol. Deoxyguanosine:orthophosphate ribosyltransferase (EC 2.4.2.1), no gene assigned.
- Phosphate + Guanosine <=> Ribose 1-phosphate + Guanine in the cytosol. guanosine:phosphate alpha-D-ribosyltransferase (EC 2.4.2.1), no gene assigned.
- Phosphate + Adenosine <=> Adenine + Ribose 1-phosphate in the cytosol. Adenosine:phosphate alpha-D-ribosyltransferase (EC 2.4.2.1), no gene assigned.
- Phosphate + Deoxyadenosine <=> Adenine + deoxyribose-1-phosphate in the cytosol. Deoxyadenosine:orthophosphate ribosyltransferase (EC 2.4.2.1), no gene assigned.
- Phosphate + Deoxyuridine <=> Uracil + deoxyribose-1-phosphate in the cytosol. deoxyuridine:orthophosphate 2-deoxy-D-ribosyltransferase (EC 2.4.2.1), no gene assigned.
- Phosphate + Nebularine <=> Ribose 1-phosphate + Purine in the cytosol. purine-nucleoside:phosphate ribosyltransferase (EC 2.4.2.1), no gene assigned.
- Phosphate + N-Ribosylnicotinamide => H+ + Ribose 1-phosphate + Nicotinamide in the cytosol. N-Ribosylnicotinamide:orthophosphate ribosyltransferase (EC 2.4.2.1), no gene assigned.
- Phosphate + Nicotinate D-ribonucleoside => H+ + Ribose 1-phosphate + Niacin in the cytosol. Nicotinate D-ribonucleoside:orthophosphate ribosyltransferase (EC 2.4.2.1), no gene assigned.
- Phosphate + Xanthosine => Ribose 1-phosphate + XAN in the cytosol. Xanthosine:orthophosphate ribosyltransferase (EC 2.4.2.1), no gene assigned.
- H2O + H+ + Deoxyadenosine => NH3 + Deoxyinosine in the cytosol. Deoxyadenosine aminohydrolase (EC 3.5.4.4), encoded by NZ_CP033898_1_824183_824887.